A KEGG organism pathway
Organism: Gordonia iterans (Prokaryotes > Bacteria > Actinomycetota > Gordonia)
The steps and any description are KEGG's general ones. This genome's genes are matched to them by orthology.

## Interactions and regulation (reference wiring, genes placed by orthology)
* Key: -> activation, -| inhibition, => induced expression, =| repressed expression, --- binding, -+- dissociation, ..> indirect effect, -/- lost interaction, ... state change.
* Sulfate/Thiosulfate is linked to the complex of C6V83_13905 [cysA] + cysW + cysT (relation type not given)
* Orthophosphate is linked to the complex of C6V83_04560 [pstB] + pstA + pstC + pstS (relation type not given)
* Lipopolysaccharide is linked to the complex of C6V83_02285 [wzt] + C6V83_02290 [wzm] (relation type not given)
* Alkanesulfonate is linked to the complex of C6V83_03290 [ssuB] + C6V83_03295 [ssuC] + C6V83_03300 [ssuA] (relation type not given)
* Hemine is linked to the complex of C6V83_06280 [hrtA] + C6V83_06275 [hrtB] (relation type not given)
* Thiamine is linked to the complex of C6V83_14775 [thiQ] + C6V83_14780 [thiP] + C6V83_14785 [thiB] (relation type not given)
* Fe3+ is linked to the complex of C6V83_05855 [afuC] + C6V83_05850 [afuB] + C6V83_05845 [afuA] (relation type not given)
* Molybdate is linked to the complex of modB + modA (relation type not given)
* L-Glutamate is linked to the complex of C6V83_09540 [gluA] + C6V83_09525 [gluD] + C6V83_09530 [gluC] + C6V83_09535 [gluB] (relation type not given)
* Maltose/Maltodextrin is linked to C6V83_07415 [msmX] (relation type not given)
* Betaine/Choline/L-Proline is linked to the complex of C6V83_13295 [opuBD] + C6V83_07435 [opuC]/C6V83_13290 [opuC] (relation type not given)
* Galactose oligosaccharide/Cyclomaltodextrin/Maltodextrin is linked to C6V83_07415 [msmX] (relation type not given)
* Melibiose/Raffinose/Isomaltotriose is linked to C6V83_07415 [msmX] (relation type not given)
* Mannitol/D-Sorbitol is linked to C6V83_07415 [msmX] (relation type not given)
* D-Methionine is linked to the complex of C6V83_00810 [metN] + C6V83_00805 [metI] + C6V83_00800 [metQ] (relation type not given)
* Urea is linked to the complex of urtE + urtD + urtC + urtB + urtA (relation type not given)
* Sucrose/Maltose/alpha,alpha-Trehalose is linked to C6V83_07415 [msmX] (relation type not given)
* alpha,alpha-Trehalose/Maltose is linked to the complex of C6V83_07410 [thuG] + C6V83_07405 [thuF] + C6V83_07400 [thuE] (relation type not given)
* Cellobiose is linked to C6V83_07415 [msmX] (relation type not given)
* alpha-1,5-L-Arabinobiose/alpha-1,5-L-Arabinotriose/alpha-1,5-L-Arabinotetraose is linked to C6V83_07415 [msmX] (relation type not given)
* Chitobiose is linked to C6V83_07415 [msmX] (relation type not given)
* Phospholipid is linked to the complex of C6V83_16645 [mlaF] + C6V83_04035 [mlaE] group (C6V83_04035 [mlaE], C6V83_04040 [mlaE], C6V83_05620 [mlaE], C6V83_05635 [mlaE], C6V83_12590 [mlaE], C6V83_12595 [mlaE], C6V83_16635 [mlaE], C6V83_16640 [mlaE]) + C6V83_04045 [mlaD] group (C6V83_04045 [mlaD], C6V83_04050 [mlaD], C6V83_04055 [mlaD], C6V83_04060 [mlaD], C6V83_04065 [mlaD], C6V83_04070 [mlaD], C6V83_12560 [mlaD], C6V83_12565 [mlaD], C6V83_12570 [mlaD], C6V83_12575 [mlaD], C6V83_12580 [mlaD], C6V83_12585 [mlaD], C6V83_16605 [mlaD], C6V83_16610 [mlaD], C6V83_16615 [mlaD], C6V83_16620 [mlaD], C6V83_16625 [mlaD], C6V83_16630 [mlaD]) (relation type not given)
* Manganese is linked to the complex of C6V83_01880 [mntA] + C6V83_01885 [mntB] + C6V83_01875 [mntC] (relation type not given)
* Coelichelin/Fe-enterobactin is linked to the complex of C6V83_13540 [fepB] group (C6V83_13540 [fepB], C6V83_14240 [fepB], C6V83_02060 [fagD], C6V83_17820 [fagD]) + C6V83_03600 [fepD] group (C6V83_03600 [fepD], C6V83_07815 [fepD], C6V83_13530 [fepD], C6V83_14235 [fepD]) + fecE/C6V83_03590 [fepC] + C6V83_02070 [fepG] group (C6V83_02070 [fepG], C6V83_03595 [fepG], C6V83_07820 [fepG], C6V83_13525 [fepG], C6V83_14230 [fepG]) (relation type not given)
* D-Glucose/D-Mannose is linked to C6V83_07415 [msmX] (relation type not given)
* Biotin is linked to the complex of C6V83_06575 [bioN] + C6V83_06585 [bioM] + C6V83_06590 [bioY] (relation type not given)
* Biotin is linked to the complex of C6V83_01865 [ecfT] + C6V83_06590 [bioY] (relation type not given)

## Genes
* C6V83_13920: sulfate ABC transporter substrate-binding protein [K23163]
* cysT (C6V83_13915): sulfate ABC transporter permease subunit CysT [K02046]
* cysW (C6V83_13910): sulfate ABC transporter permease subunit CysW [K02047]
* C6V83_13905: sulfate ABC transporter ATP-binding protein [K02045; EC 7.3.2.3]
* C6V83_03300: aliphatic sulfonates ABC transporter substrate-binding protein [K15553]
* C6V83_03295: ABC transporter permease [K15554]
* C6V83_03290: ABC transporter ATP-binding protein [K15555; EC 7.6.2.14]
* modA (C6V83_08475): molybdate ABC transporter substrate-binding protein [K02020]
* modB (C6V83_08480): molybdate ABC transporter permease subunit [K02018]
* C6V83_05845: iron ABC transporter substrate-binding protein [K02012]
* C6V83_05850: iron ABC transporter permease [K02011]
* C6V83_05855: ABC transporter ATP-binding protein [K02010; EC 7.2.2.7]
* C6V83_14785: thiamine ABC transporter substrate-binding protein [K02064]
* C6V83_14780: iron ABC transporter permease [K02063]
* C6V83_14775: hypothetical protein [K02062; EC 7.6.2.15]
* C6V83_07435: ABC transporter substrate-binding protein [K05845]
* C6V83_13290: glycine/betaine ABC transporter substrate-binding protein [K05845]
* C6V83_13295: ABC transporter permease [K05846]
* C6V83_07415: ABC transporter ATP-binding protein [K10112; EC 7.5.2.-]
* C6V83_07400: ABC transporter substrate-binding protein [K10236]
* C6V83_07405: ABC transporter permease [K10237]
* C6V83_07410: sugar ABC transporter permease [K10238]
* C6V83_04045: virulence factor Mce [K02067]
* C6V83_04050: mammalian cell entry protein [K02067]
* C6V83_04055: virulence factor Mce [K02067]
* C6V83_04060: mammalian cell entry protein [K02067]
* C6V83_04065: virulence factor Mce [K02067]
* C6V83_04070: virulence factor Mce [K02067]
* C6V83_12560: virulence factor Mce [K02067]
* C6V83_12565: mammalian cell entry protein [K02067]
* C6V83_12570: virulence factor Mce [K02067]
* C6V83_12575: virulence factor Mce [K02067]
* C6V83_12580: virulence factor Mce [K02067]
* C6V83_12585: mammalian cell entry protein [K02067]
* C6V83_16605: mammalian cell entry protein [K02067]
* C6V83_16610: mammalian cell entry protein [K02067]
* C6V83_16615: mammalian cell entry protein [K02067]
* C6V83_16620: ABC transporter substrate-binding protein [K02067]
* C6V83_16625: MCE family protein [K02067]
* C6V83_16630: mammalian cell entry protein [K02067]
* C6V83_04035: ABC transporter permease [K02066]
* C6V83_04040: ABC transporter permease [K02066]
* C6V83_05620: ABC transporter permease [K02066]
* C6V83_05635: ABC transporter permease [K02066]
* C6V83_12590: ABC transporter permease [K02066]
* C6V83_12595: ABC transporter [K02066]
* C6V83_16635: ABC transporter permease [K02066]
* C6V83_16640: ABC transporter permease [K02066]
* C6V83_16645: ABC transporter ATP-binding protein [K02065]
* pstS (C6V83_04545): phosphate ABC transporter substrate-binding protein PstS [K02040]
* pstC (C6V83_04550): phosphate ABC transporter permease subunit PstC [K02037]
* pstA (C6V83_04555): phosphate ABC transporter permease PtsA [K02038]
* C6V83_04560: phosphate ABC transporter ATP-binding protein [K02036; EC 7.3.2.1]
* C6V83_09535: ABC transporter substrate-binding protein [K10005]
* C6V83_09530: glutamate ABC transporter permease [K10006]
* C6V83_09525: glutamate ABC transporter permease [K10007]
* C6V83_09540: glutamate ABC transporter ATP-binding protein [K10008; EC 7.4.2.1]
* C6V83_00800: metal ABC transporter substrate-binding protein [K02073]
* C6V83_00805: ABC transporter permease [K02072]
* C6V83_00810: methionine ABC transporter ATP-binding protein [K02071]
* urtA (C6V83_11145): urea ABC transporter substrate-binding protein [K11959]
* urtB (C6V83_11150): urea ABC transporter permease subunit UrtB [K11960]
* urtC (C6V83_11155): urea ABC transporter permease subunit UrtC [K11961]
* urtD (C6V83_11160): urea ABC transporter ATP-binding protein UrtD [K11962]
* urtE (C6V83_11165): urea ABC transporter ATP-binding subunit UrtE [K11963]
* C6V83_13540: ferric enterobactin (enterochelin)-binding protein [K23185]
* C6V83_14240: Fe2+-enterobactin ABC transporter substrate-binding protein [K23185]
* C6V83_02060: ABC transporter substrate-binding protein [K25286]
* C6V83_17820: ABC transporter substrate-binding protein [K25286]
* C6V83_03600: iron ABC transporter permease [K23186]
* C6V83_07815: Fe(3+)-siderophore ABC transporter permease [K23186]
* C6V83_13530: Fe(3+)-siderophore ABC transporter permease [K23186]
* C6V83_14235: iron ABC transporter permease [K23186]
* C6V83_02070: hypothetical protein [K23187]
* C6V83_03595: iron ABC transporter [K23187]
* C6V83_07820: iron-enterobactin ABC transporter permease [K23187]
* C6V83_13525: iron-enterobactin ABC transporter permease [K23187]
* C6V83_14230: Fe(3+)-siderophore ABC transporter permease [K23187]
* fecE (C6V83_02065): Fe(3+)-dicitrate ABC transporter ATP-binding protein [K23188; EC 7.2.2.17, 7.2.2.-]
* C6V83_03590: cobalamin/Fe(3+)-siderophore ABC transporter ATP-binding protein [K23188; EC 7.2.2.17, 7.2.2.-]
* fecE (C6V83_07825): Fe(3+)-dicitrate ABC transporter ATP-binding protein [K23188; EC 7.2.2.17, 7.2.2.-]
* fecE (C6V83_14225): Fe(3+)-dicitrate ABC transporter ATP-binding protein [K23188; EC 7.2.2.17, 7.2.2.-]
* C6V83_01875: metal ABC transporter substrate-binding protein [K11601]
* C6V83_01885: hypothetical protein [K11602]
* C6V83_01880: ABC transporter [K11603; EC 7.2.2.5]
* C6V83_06590: biotin transporter BioY [K03523]
* C6V83_06575: cobalt ABC transporter [K16783]
* C6V83_06585: cobalt ABC transporter ATP-binding protein [K16784; EC 7.6.2.-]
* C6V83_01865: hypothetical protein [K16785]
* C6V83_02290: sugar ABC transporter permease [K09690]
* C6V83_02285: ABC transporter ATP-binding protein [K09691; EC 7.5.2.14]
* C6V83_06275: ABC transporter permease [K09813]
* C6V83_06280: ABC transporter ATP-binding protein [K09814; EC 7.6.2.-]
* C6V83_15210: ABC transporter permease [K09811]
* ftsE (C6V83_15215): cell division ATP-binding protein FtsE [K09812]
* C6V83_03455: iron ABC transporter ATP-binding protein [K14698; EC 7.-.-.-]
* C6V83_07970: ABC transporter permease [K14698; EC 7.-.-.-]
* C6V83_03460: ABC transporter [K14699; EC 7.-.-.-]
* C6V83_07975: ABC transporter ATP-binding protein [K14699; EC 7.-.-.-]
* C6V83_00945: multidrug ABC transporter ATP-binding protein [K18887]
* C6V83_00950: multidrug ABC transporter ATP-binding protein [K18888]
* cydC (C6V83_04495): thiol reductant ABC exporter subunit CydC [K16012]
* cydD (C6V83_04490): thiol reductant ABC exporter subunit CydD [K16013]
* C6V83_05510: ABC transporter [K18230]

This pathway is ABC transporters - Gordonia iterans.
KEGG pathway git02010
Class: Environmental Information Processing > Membrane transport
